RNA processing > RNA surveillance > mRNA deadenylation-dependent decay > mRNA deadenylation > CCR4-NOT complex
Cenchrus purpureus, MapMan bin assignment (PLAZA 5.0)

Identifier: 16.4.2.1.2
Parent bin: RNA processing > RNA surveillance > mRNA deadenylation-dependent decay > mRNA deadenylation
Child terms with annotated genes: RNA processing > RNA surveillance > mRNA deadenylation-dependent decay > mRNA deadenylation > CCR4-NOT complex > deadenylase component CCR4 (5); RNA processing > RNA surveillance > mRNA deadenylation-dependent decay > mRNA deadenylation > CCR4-NOT complex > scaffold component NOT1 (2); RNA processing > RNA surveillance > mRNA deadenylation-dependent decay > mRNA deadenylation > CCR4-NOT complex > component NOT2 (7); RNA processing > RNA surveillance > mRNA deadenylation-dependent decay > mRNA deadenylation > CCR4-NOT complex > component NOT3/5 (3); RNA processing > RNA surveillance > mRNA deadenylation-dependent decay > mRNA deadenylation > CCR4-NOT complex > component NOT4 (8)

RNA processing > RNA surveillance > mRNA deadenylation-dependent decay > mRNA deadenylation > CCR4-NOT complex > deadenylase component CCR4 (5):
GWHGAORA017961, GWHGAORA017984, GWHGAORA026345, GWHGAORA052482, GWHGAORA054610

RNA processing > RNA surveillance > mRNA deadenylation-dependent decay > mRNA deadenylation > CCR4-NOT complex > scaffold component NOT1 (2):
GWHGAORA028293 GWHGAORA052831

RNA processing > RNA surveillance > mRNA deadenylation-dependent decay > mRNA deadenylation > CCR4-NOT complex > component NOT2 (7):
- GWHGAORA003357
- GWHGAORA018641
- GWHGAORA025528
- GWHGAORA038319
- GWHGAORA051985
- GWHGAORA061035
- GWHGAORA061038

RNA processing > RNA surveillance > mRNA deadenylation-dependent decay > mRNA deadenylation > CCR4-NOT complex > component NOT3/5 (3):
GWHGAORA019023, GWHGAORA051556, GWHGAORA051587

RNA processing > RNA surveillance > mRNA deadenylation-dependent decay > mRNA deadenylation > CCR4-NOT complex > component NOT4 (8):
GWHGAORA006451, GWHGAORA052518, GWHGAORA012062, GWHGAORA037018, GWHGAORA034098, GWHGAORA040837, GWHGAORA040906, GWHGAORA006440
